N(7)-methylguanine-tRNA biosynthesis in Spiroplasma diminutum CUAS-1

Class: tRNA modification. Proteins placed by automatic annotation (unreviewed entries).

Member: tRNA (guanine(46)-N(7))-methyltransferase (EC 2.1.1.33). Genes: trmB (SDIMI_v3c00850, S5LVG0)
  guanosine(46) in tRNA + S-adenosyl-L-methionine = N(7)-methylguanosine(46) in tRNA + S-adenosyl-L-homocysteine [RHEA:42708]
